EMBL GEMs Bacillus humi DSM 16318: Redox Metabolism
Organism: Bacillus humi DSM 16318
3 reactions and 3 genes.
The model file names no subsystems; reactions are grouped by the subsystem or pathway that their identifiers have in BiGG, VMH, KEGG or MetaCyc, so a group may be only a fragment of its pathway.

1. Formyl coa hydrolase (FCOAH2), EC 3.1.2.10
   Formyl-CoA + H2O => CoA + Formate + H+  (cytosol)

2. Peroxidase (multiple substrates) (PRDX), EC 1.11.1.7
   Hydrogen peroxide + Methanol => Formaldehyde + 2 H2O  (cytosol)
   Genes: WP_057997186.1

3. Aldehyde dehydrogenase  formaldehyde  NAD (ALDD1), EC 1.2.1.46
   Formaldehyde + H2O + NAD+ => Formate + 2 H+ + NADH  (cytosol)
   Genes: WP_057996649.1 or WP_058000460.1